Arginine and proline metabolism in Aneurinibacillus thermoaerophilus L 420 91
Subsystem of EMBL GEMs Aneurinibacillus thermoaerophilus L 420 91, a genome-scale metabolic model of Aneurinibacillus thermoaerophilus L 420 91. It holds 35 reactions and 35 genes.
The model file names no subsystems; reactions are grouped by the subsystem or pathway that their identifiers have in BiGG, VMH, KEGG or MetaCyc, so a group may be only a fragment of its pathway.

reaction | equation | compartment | EC | gene rule | PMID
ACODA: Acetylornithine deacetylase | N2-Acetyl-L-ornithine + H2O → Acetate + Ornithine | cytosol | 3.5.1.16 | - | -
OCBT: Ornithine carbamoyltransferase | Carbamoyl phosphate + Ornithine ⇌ L-Citrulline + H+ + Phosphate | cytosol | 2.1.3.3 | argF [WP_057897528_1] | -
ARGSS: Argininosuccinate synthase | L-Aspartate + ATP + L-Citrulline → AMP + N(omega)-(L-Arginino)succinate + H+ + Diphosphate | cytosol | 6.3.4.5 | K3F53_RS16790 [WP_057897531_1] | -
ARGSL: Argininosuccinate lyase | N(omega)-(L-Arginino)succinate ⇌ L-Arginine + Fumarate | cytosol | 4.3.2.1 | WP_091261180.1 | -
ARGDC: Arginine decarboxylase | L-Arginine + H+ → Agmatine + CO2 | cytosol | 4.1.1.19 | K3F53_RS12350 [WP_057898277_1] or WP_091261041.1 | -
AGMT: Agmatinase | Agmatine + H2O → Putrescine + Urea | cytosol | 3.5.3.11 | speB [WP_057897352_1] | -
PTRCTA: Putrescine Transaminase | 2-Oxoglutarate + Putrescine → 4-Aminobutanal + L-Glutamate | cytosol | 2.6.1.82 | gabT [WP_057899382_1] or WP_091260983.1 | -
ABUTD: Aminobutyraldehyde dehydrogenase | 4-Aminobutanal + H2O + NAD+ → 4-Aminobutanoate + 2 H+ + NADH | cytosol | 1.2.1.3 | K3F53_RS14275 [WP_057897978_1] or K3F53_RS05820 [WP_057899433_1] | -
ABTA: 4-aminobutyrate transaminase | 4-Aminobutanoate + 2-Oxoglutarate → L-Glutamate + Succinic semialdehyde | cytosol | 2.6.1.19 | K3F53_RS07720 [WP_057899108_1] or gabT [WP_057899382_1] or WP_057899873.1 or gabT [WP_091260471_1] | -
ACGS: N-acetylglutamate synthase | Acetyl-CoA + L-Glutamate → N-Acetyl-L-glutamate + CoA + H+ | cytosol | 2.3.1.1 | K3F53_RS05510 [WP_057899481_1] | -
ACGK: Acetylglutamate kinase | N-Acetyl-L-glutamate + ATP → N-Acetyl-L-glutamyl 5-phosphate + ADP | cytosol | 2.7.2.8 | argB [WP_091261203_1] | -
AGPR: N-acetyl-g-glutamyl-phosphate reductase | N-Acetyl-L-glutamate 5-semialdehyde + NADP+ + Phosphate ⇌ N-Acetyl-L-glutamyl 5-phosphate + H+ + NADPH | cytosol | 1.2.1.38 | WP_057897523.1 | -
ACOTA: Acetylornithine transaminase | N2-Acetyl-L-ornithine + 2-Oxoglutarate ⇌ N-Acetyl-L-glutamate 5-semialdehyde + L-Glutamate | cytosol | 2.6.1.11 | WP_057899873.1 or K3F53_RS16825 [WP_091261205_1] | -
GLU5K: Glutamate 5-kinase | ATP + L-Glutamate → ADP + L-Glutamate 5-phosphate | cytosol | 2.7.2.11 | WP_091260843.1 | -
G5SD: Glutamate-5-semialdehyde dehydrogenase | L-Glutamate 5-phosphate + H+ + NADPH → L-Glutamate 5-semialdehyde + NADP+ + Phosphate | cytosol | 1.2.1.41 | K3F53_RS15860 [WP_091260845_1] | -
G5SADs: L-glutamate 5-semialdehyde dehydratase (spontaneous) | L-Glutamate 5-semialdehyde → 1-Pyrroline-5-carboxylate + H+ + H2O | cytosol | - | none (spontaneous) | -
P5CD: 1-pyrroline-5-carboxylate dehydrogenase | 1-Pyrroline-5-carboxylate + 2 H2O + NAD+ → L-Glutamate + H+ + NADH | cytosol | 1.5.1.12 | WP_091261234.1 | -
UNK3: 2-keto-4-methylthiobutyrate transamination | L-Glutamate + 2-keto-4-methylthiobutyrate → 2-Oxoglutarate + L-Methionine | cytosol | 2.6.1.5, 2.6.1.57 | - | -
ORNTA: Ornithine transaminase | 2-Oxoglutarate + Ornithine → L-Glutamate + L-Glutamate 5-semialdehyde | cytosol | 2.6.1.13 | K3F53_RS16005 [WP_057900223_1] or WP_091260983.1 | -
P5CR: Pyrroline-5-carboxylate reductase | 1-Pyrroline-5-carboxylate + 2 H+ + NADPH → NADP+ + L-Proline | cytosol | 1.5.1.2 | proC [WP_057897687_1] or comER [WP_057898046_1] | -
SSALx: Succinate-semialdehyde dehydrogenase (NAD) | H2O + NAD+ + Succinic semialdehyde → 2 H+ + NADH + Succinate | cytosol | 1.2.1.24 | K3F53_RS10675 [WP_057900301_1] | -
SSALy: Succinate-semialdehyde dehydrogenase (NADP) | H2O + NADP+ + Succinic semialdehyde → 2 H+ + NADPH + Succinate | cytosol | 1.2.1.79 | K3F53_RS10675 [WP_057900301_1] | -
SPMS: Spermidine synthase | S-Adenosylmethioninamine + Putrescine → 5-Methylthioadenosine + H+ + Spermidine | cytosol | 2.5.1.16 | speE [WP_057897351_1] or speE [WP_091260544_1] | -
MTAN: Methylthioadenosine nucleosidase | 5-Methylthioadenosine + H2O → 5-Methylthio-D-ribose + Adenine | cytosol | 3.2.2.9 | WP_057899557.1 | -
MTRK: 5-methylthioribose kinase | 5-Methylthio-D-ribose + ATP → ADP + H+ + 5-Methylthio-5-deoxy-D-ribose 1-phosphate | cytosol | 2.7.1.100 | mtnK [WP_057897747_1] | -
MTRI: 5-methylthioribose-1-phosphate isomerase | 5-Methylthio-5-deoxy-D-ribose 1-phosphate ⇌ 5-Methylthio-5-deoxy-D-ribulose 1-phosphate | cytosol | 5.3.1.23 | mtnA [WP_057899517_1] | -
MDRPD: 5-Methylthio-5-deoxy-D-ribulose 1-phosphate dehydratase | 5-Methylthio-5-deoxy-D-ribulose 1-phosphate → H2O + 2,3-diketo-5-methylthio-1-phosphopentane | cytosol | 4.2.1.109 | K3F53_RS03435 [WP_057899797_1] | -
ARUH: L Arginine pyruvate transaminase | L-Arginine + Pyruvate ⇌ L-Alanine + 2-Oxoarginine | cytosol | 2.6.1.84 | - | -
OARGDC: Oxoarginine decarboxylase | H+ + 2-Oxoarginine → CO2 + 4-Guanidinobutanal | cytosol | 4.1.1.75 | - | -
GDBTALDH: 4 Guanidinobutanoate | H2O + NAD+ + 4-Guanidinobutanal → 2 H+ + NADH + 4 Guanidinobutanoate | cytosol | 1.2.1.54 | K3F53_RS07220 [WP_057899187_1] | -
GUDBUTNAH: 4-Guanidinobutanoate amidinohydrolase | H2O + 4 Guanidinobutanoate → 4-Aminobutanoate + Urea | cytosol | 3.5.3.7 | speB [WP_057899928_1] | -
ORNCD: Ornithine cyclodeaminase | Ornithine → Ammonium + L-Proline | cytosol | 4.3.1.12 | WP_091261390.1 | -
ORNDC: Ornithine Decarboxylase | H+ + Ornithine → CO2 + Putrescine | cytosol | 4.1.1.17 | WP_091261041.1 | -
ADMDC: Adenosylmethionine decarboxylase | S-Adenosyl-L-methionine + H+ → S-Adenosylmethioninamine + CO2 | cytosol | 4.1.1.50 | speD [WP_057898779_1] | -
CBPS: Carbamoyl-phosphate synthase (glutamine-hydrolysing) | 2 ATP + L-Glutamine + H2O + Bicarbonate → 2 ADP + Carbamoyl phosphate + L-Glutamate + 2 H+ + Phosphate | cytosol | 6.3.5.5 | (WP_057897527.1 and WP_091261207.1) or (WP_091259590.1 and WP_091259592.1) | -

Genes: K3F53_RS07720, gabT, WP_057899873.1, K3F53_RS14275, K3F53_RS05820, argB, K3F53_RS05510, K3F53_RS16825, speD, speB, WP_057897523.1, K3F53_RS12350, WP_091261041.1, WP_091261180.1, K3F53_RS16790, WP_057897527.1, WP_091261207.1, WP_091259590.1, WP_091259592.1, K3F53_RS15860, K3F53_RS07220, WP_091260843.1, K3F53_RS03435, WP_057899557.1, mtnA, mtnK, argF, WP_091261390.1, K3F53_RS16005, WP_091260983.1, WP_091261234.1, proC, comER, speE, K3F53_RS10675